Ubiquinone biosynthesis in Psychromonas ingrahamii 37

Genome GCF_000015285.1 (Gammaproteobacteria); 7 of 9 orthologous groups present.

- UbiC, Chorismate lyase (COG3161; EC 4.1.3.40): PING_RS17925 (WP_011771703.1, 186 aa)
- UbiA, 4-hydroxybenzoate polyprenyltransferase (COG0382; EC 2.5.1.39): PING_RS17930 (WP_011771704.1, 287 aa)
- UbiD, 3-polyprenyl-4-hydroxybenzoate decarboxylase catalytic subunit (COG0043; EC 4.1.1.98): PING_RS16415 (WP_011771430.1, 489 aa)
- UbiX, 3-polyprenyl-4-hydroxybenzoate decarboxylase partner subunit (COG0163; EC 2.5.1.129): PING_RS04345 (WP_011769233.1, 206 aa)
- UbiH, 2-polyprenyl-6-methoxyphenol hydroxylase (COG0654; EC 1.14.13.240): PING_RS02815 (WP_011768949.1, 385 aa), PING_RS03210 (WP_011769020.1, 406 aa), PING_RS03220 (WP_041766852.1, 399 aa), PING_RS04475 (WP_011769254.1, 484 aa), PING_RS21260 (WP_011769021.1, 78 aa)
- AarF, Probable protein kinase of UbiI (COG0661): PING_RS01730 (WP_232279424.1, 545 aa), PING_RS14710 (WP_011771112.1, 559 aa)
- UbiG, 2-polyprenyl-6-hydroxyphenol methylase (COG2227; EC 2.1.1.222): PING_RS01385 (WP_232279396.1, 237 aa), PING_RS05900 (WP_011769514.1, 241 aa), PING_RS11030 (WP_011770438.1, 212 aa), PING_RS13045 (WP_011770815.1, 254 aa), PING_RS13095 (WP_011770825.1, 200 aa), PING_RS13390 (WP_011770870.1, 703 aa), PING_RS20935 (WP_011769988.1, 897 aa)
Not found in this genome: COQ7 (COG2941), COQ4 (COG5031)
